Organism: Quercus suber
Source: CorkoakCyc enzyme list, placed on PMN pathways by enzyme name (computationally predicted pathway/genome database)

Reaction steps:
1. L-glutamate + H+ => 4-aminobutanoate + CO2 (EC 4.1.1.15)
   enzyme: glutamate decarboxylase A, encoded by LOC112004421, LOC112020505, LOC112026171, LOC112026173, LOC111984204, LOC112012509, LOC111985524, LOC112038575, LOC111988858
2. 4-aminobutanoate + 2-oxoglutarate => succinate semialdehyde + L-glutamate (EC 2.6.1.19)
   enzyme: 4-aminobutyrate aminotransferase, encoded by LOC112018694, LOC112021261, LOC112023122, LOC111983070
3. H+ + NADPH + succinate semialdehyde => NADP+ + 4-hydroxybutanoate (EC 1.1.1)
   enzyme: succinate semialdehyde reductase (NADPH), encoded by LOC111991331, LOC112021876, LOC112023167, LOC112023687, LOC111996469, LOC112038342, LOC112038343
4. 4-aminobutanoate + pyruvate => succinate semialdehyde + L-alanine (EC 2.6.1.96)
   enzyme: gamma aminobutyrate transaminase, encoded by LOC112021261, LOC111983070
   follows step 1
5. succinate semialdehyde + H2O + NAD+ => succinate + NADH + 2 H+ (EC 1.2.1.24)
   enzyme: succinate-semialdehyde dehydrogenase, encoded by LOC112003226, LOC111991281
   enzyme: succinate semialdehyde dehydrogenase (NAD+), encoded by LOC112006734, LOC112007657, LOC112009443
   follows step 2

Genes (25): LOC112004421, LOC112020505, LOC112026171, LOC112026173, LOC111984204, LOC112012509, LOC111985524, LOC112038575, LOC111988858, LOC112018694, LOC112021261, LOC112023122, LOC111983070, LOC111991331, LOC112021876, LOC112023167, LOC112023687, LOC111996469, LOC112038342, LOC112038343, LOC112003226, LOC111991281, LOC112006734, LOC112007657, LOC112009443

This is the pathway L-glutamate degradation IV

Identifier: PWY-4321
Synonyms: GABA shunt; 4-aminobutyrate shunt; γ-aminobutyrate shunt
Pathway class: L-glutamate Degradation
Evidence in the reference record: computational

Summary (from the reference record of this pathway):
4-aminobutanoate (GABA) is the major inhibitory neurotransmitter in the mammalian brain. Recent findings suggest that GABA has a role as a signal molecule in plants as well [PMID 15003233]. In both animals and plants GABA is produced by the cytosolic enzyme glutamate decarboxylase. GABA is degraded to succinate by the enzymes γ-aminobutyrate transaminase and NAD-dependent succinate semialdehyde dehydrogenase. The transamination of (GABA) with 2-oxoglutarate to form succinate semialdehyde was first discovered in mammalian brain [PMID 13044808]. The action of these three enzymes combined defines a short pathway known as the GABA shunt, since it channels glutamate into the the TCA cycle I (prokaryotic) bypassing two steps of that cycle. This eukaryotic pathway starts at the cytosol, where GABA is formed from glutamate. GABA then enters the mytochondrion, where the other two enzymes operate [PMID 15003233]. An alternative route of converting succinic semialdehyde is via the cytosolic enzyme γ-hydroxybutyrate dehydrogenase. The role of the alternative product 4-hydroxybutyrate in plants is unclear. While mammals only have 2-oxoglutarate-dependent GABA-transaminase (see GABA shunt), both 2-oxoglutarate-dependent and pyruvate-dependent GABA-transaminase activities have been detected in crude plant extracts. The physiological roles and significance of this pathway include: 1) Assimilates carbons from glutamate to succinate which then enters the TCA cycle and thus functions as part of the mechanism plants use to maintain the carbon-nitrogen balance; 2) Protects plants from oxidative stress by providing the mitochondrial respiratory chain with NADH and succinate, generated in the succinic semialdehyde dehydrogenase reaction; 3) Glutamate decarboxylase (GAD) is activated by acidic pH, and that the reaction catalyzed by GAD removes protons suggesting the pathway may also regulate the cytosolic pH balance; 4) The intermediate metabolite γ-aminobutyrate (GABA) is speculated to function as a nitrogen storage form, a deterrent of plant pathogen, an osmo-regulator, and a plant signal molecule involved in pollen tube growth. For a comprehensive review see [PMID 15003233].
